EMBL GEMs Dactylosporangium aurantiacum NRRL B 8018: Fatty acid activation
Organism: Dactylosporangium aurantiacum NRRL B 8018
6 reactions and 8 genes.
The model file names no subsystems; reactions are grouped by the subsystem or pathway that their identifiers have in BiGG, VMH, KEGG or MetaCyc, so a group may be only a fragment of its pathway.

1. Fatty acid  CoA ligase  hexadecanoate (FACOAL160), EC 6.2.1.3
   ATP + Coenzyme A + Hexadecanoate (n-C16:0) => AMP + Palmitoyl-CoA (n-C16:0CoA) + Diphosphate  (cytosol)
   Genes: WP_033357436.1 or WP_033359095.1 or WP_033362530.1 or WP_052387873.1 or WP_081970182.1 or WP_081970975.1 or WP_081971136.1 or WP_081971709.1

2. Fatty acid  CoA ligase  hexadecenoate (FACOAL161)
   ATP + Coenzyme A + Hexadecenoate (n-C16:1) => AMP + Hexadecenoyl-CoA (n-C16:1CoA) + Diphosphate  (cytosol)
   Genes: WP_033357436.1 or WP_033359095.1 or WP_052387873.1 or WP_081970975.1

3. Fatty acid  CoA ligase  octadecanoate (FACOAL180), EC 6.2.1.3
   ATP + Coenzyme A + Octadecanoate (n-C18:0) => AMP + Diphosphate + Stearoyl-CoA (n-C18:0CoA)  (cytosol)
   Genes: WP_081970975.1

4. Fatty acid  CoA ligase  octadecenoate (FACOAL181)
   ATP + Coenzyme A + Octadecenoate (n-C18:1) => AMP + Octadecenoyl-CoA (n-C18:1CoA) + Diphosphate  (cytosol)
   Genes: WP_033357436.1 or WP_033359095.1 or WP_052387873.1 or WP_081970975.1

5. Fatty-acid--CoA ligase (FACOAL200)
   ATP + Coenzyme A + Arachidic acid => AMP + Diphosphate + Arachidyl coenzyme A  (cytosol)
   Genes: WP_081970975.1

6. Fatty-acid--CoA ligase (octanoate) (FACOAL80), EC 6.2.1.3
   ATP + Coenzyme A + Octanoate (n-C8:0) => AMP + Octanoyl-CoA (n-C8:0CoA) + Diphosphate  (cytosol)
   Genes: WP_081970975.1 or WP_081971709.1